# Biosynthesis of unsaturated fatty acids - Rubripirellula lacrimiformis
KEGG pathway rlc01040
Organism: Rubripirellula lacrimiformis (Prokaryotes > Bacteria > Planctomycetota > Rubripirellula)
The steps and any description are KEGG's general ones. This genome's genes are matched to them by orthology.
Only part of this genome's gene assignments is listed here.
Class: Metabolism > Lipid metabolism

[Reactions]
  Palmitoyl-CoA => Hexadecanoic acid. Palmitoyl-CoA + H2O <=> CoA + Hexadecanoic acid (R01274, EC 3.1.2.2, 3.1.2.-). Catalysed by acyl-CoA thioesterase I: tesA (K227x_30160).
